Pathway: Carbon fixation pathways in prokaryotes - Ectopseudomonas oleovorans
KEGG pathway ppse00720
Organism: Ectopseudomonas oleovorans (Prokaryotes > Bacteria > other Gammaproteobacteria > Ectopseudomonas)
The steps and any description are KEGG's general ones. This genome's genes are matched to them by orthology.
Class: Metabolism > Energy metabolism

Carbon fixation is an important pathway for autotrophs living in various environments. Plants and cyanobacteria fix CO2 as organic compounds using solar energy mainly by the reductive pentose phosphate cycle (also called Calvin cycle, Calvin-Benson cycle, or Calvin-Benson-Bassham cycle). There are, at least, five additional carbon fixation pathways known to exist in autotrophic bacteria and archaea, which differ in reducing compounds, energy source, and oxygen sensitivity of enzymes. (i) The reductive citric acid cycle (Arnon-Buchanan cycle) is found in microaerophiles and anaerobes, such as green sulfur bacteria. In one complete turn of this cycle, four molecules of CO2 are fixed by the enzymes that are sensitive to oxygen, resulting in the production of one molecule of oxaloacetate, which is itself an intermediate of the cycle. (ii) The reductive acetyl-CoA pathway (Wood-Ljungdahl pathway) is found in strictly anaerobic bacteria and archaea (Proteobacteria, Planctomycetes, Spirochaetes, and Euryarchaeota), some of which are methane-forming. A bifunctional enzyme, carbon monoxide dehydrogenase/acetyl-CoA synthase, catalyzes the reactions from CO2 to CO and from CO2 to a methyl group, and then to generate acetyl-CoA. (iii) The 3-hydroxypropionate bicycle is found in some green non-sulphur bacteria of the family Chloroflexaceae. In one complete turn of this bicycle, three molecules of bicarbonate are converted into one molecule of pyruvate. In addition, this bicycle provides the secondary benefit of useful intermediates for biosynthesis: acetyl-CoA, glyoxylate, and succinyl-CoA. (iv) The hydroxypropionate-hydroxybutyrate cycle is found in aerobic Crenarchaeota, Acidianus, Metallosphaera, and Sulfolobales. Some of the intermediates and the carboxylation reactions are the same as in the 3-hydroxypropionate bicycle. One complete turn of this cycle generates two molecules of acetyl-CoA, one of which is reutilized in the the cycle and the other is removed for cell material biosynthesis. (v) The dicarboxylate-hydroxybutyrate cycle was named after its intermediates: succinate (a kind of dicarboxylate) and hydroxybutyrate. This cycle has been found only in Ignicoccus hospitals, a strictly anaerobic hyperthermophilic archaea. Recent genome study suggests that this cycle may exist in Desulfurococcales (to which Ignicoccus belongs) and Thermoproteales (a taxon close to the origin of archaea). The first half of the cycle, from acetyl-CoA to succinate-CoA, corresponds to the reductive citric acid cycle and the latter half of the cycle, from succinate-CoA to two molecules of acetyl-CoA, corresponds to the hydroxypropionate-hydroxybutyrate cycle.

Phosphate acetyltransferase-acetate kinase pathway, acetyl-CoA => acetate (module M00579, complete in this genome)
Step 1: Acetyl-CoA <=> Acetyl phosphate. Acetyl-CoA + Orthophosphate <=> CoA + Acetyl phosphate (R00230, EC 2.3.1.8). Catalysed by phosphate acetyltransferase: pta3 (BN5_4098); phosphate acetyltransferase: pta1 (BN5_0892).
Step 2: Acetyl phosphate <=> Acetate. ATP + Acetate <=> ADP + Acetyl phosphate (R00315, EC 2.7.2.1). Catalysed by acetate kinase: ackA1 (BN5_0893), ackA3 (BN5_4099).

Reductive citrate cycle (Arnon-Buchanan cycle) (module M00173, partly present)
Step 1: Acetyl-CoA => Pyruvate. Reaction R01196 or R10866. No gene is listed for this step.
Step 2: Pyruvate => Phosphoenolpyruvate. ATP + Pyruvate + H2O <=> AMP + Phosphoenolpyruvate + Orthophosphate (R00199, EC 2.7.9.2). Catalysed by pyruvate, water dikinase: ppsA (BN5_2134).
Step 3: Phosphoenolpyruvate => Oxaloacetate. Orthophosphate + Oxaloacetate <=> H2O + Phosphoenolpyruvate + CO2 (R00345, EC 4.1.1.31). Catalysed by phosphoenolpyruvate carboxylase: ppc (BN5_1100).
  Alternative to steps 2-3: Pyruvate => Oxaloacetate. ATP + Pyruvate + HCO3- <=> ADP + Orthophosphate + Oxaloacetate (R00344, EC 6.4.1.1). Catalysed by pyruvate carboxylase subunit A: pycA (BN5_4310); pyruvate carboxylase subunit B: oadA (BN5_4309).
Step 4: Oxaloacetate => (S)-Malate. Reaction R00342. No gene is listed for this step.
Step 5: (S)-Malate <=> Fumarate. (S)-Malate <=> Fumarate + H2O (R01082, EC 4.2.1.2). Catalysed by fumarate hydratase, class I: fumB (BN5_1202); fumarate hydratase, class II: fumC (BN5_1524).
Step 6: Fumarate <=> Succinate. Quinone + Succinate <=> Hydroquinone + Fumarate (R02164, EC 1.3.5.1). Catalysed by succinate dehydrogenase flavoprotein subunit: sdhA (BN5_2179); succinate dehydrogenase iron-sulfur subunit: sdhB (BN5_2178); succinate dehydrogenase cytochrome b subunit: sdhC (BN5_2181), BN5_4448; succinate dehydrogenase membrane anchor subunit: sdhD (BN5_2180).
Step 7: Succinate => Succinyl-CoA. ATP + Succinate + CoA <=> ADP + Orthophosphate + Succinyl-CoA (R00405, EC 6.2.1.5). Catalysed by succinyl-CoA synthetase alpha subunit: sucD (BN5_2173); succinyl-CoA synthetase beta subunit: sucC (BN5_2174).
Step 8: Succinyl-CoA => 2-Oxoglutarate. Reaction R01197. No gene is listed for this step.
Step 9: 2-Oxoglutarate => Isocitrate. Isocitrate + NADP+ <=> 2-Oxoglutarate + CO2 + NADPH + H+ (R00267, EC 1.1.1.42). Catalysed by isocitrate dehydrogenase: icd (BN5_1863), icdA (BN5_1864).
Step 10: Isocitrate => cis-Aconitate. Isocitrate <=> cis-Aconitate + H2O (R01900, EC 4.2.1.3). Catalysed by aconitate hydratase 2 / 2-methylisocitrate dehydratase: acnB (BN5_1757); aconitate hydratase A / 2-methylisocitrate dehydratase: acnA (BN5_2542).
Step 11: cis-Aconitate => Citrate. Citrate <=> cis-Aconitate + H2O (R01325, EC 4.2.1.3). Catalysed by aconitate hydratase 2 / 2-methylisocitrate dehydratase: acnB; aconitate hydratase A / 2-methylisocitrate dehydratase: acnA.
Step 12: Citrate => (3S)-Citryl-CoA. Reaction R01322. No gene is listed for this step.
Step 13: (3S)-Citryl-CoA => Oxaloacetate + Acetyl-CoA. Reaction R00354. No gene is listed for this step.

Further reactions
  Acetyl-CoA => Malonyl-CoA. ATP + Acetyl-CoA + HCO3- <=> ADP + Orthophosphate + Malonyl-CoA (R00742, EC 6.4.1.2). Catalysed by acetyl-CoA carboxylase, biotin carboxylase subunit: accC1 (BN5_0604); acetyl-CoA carboxylase carboxyl transferase subunit alpha: accA (BN5_2818); acetyl-CoA carboxylase carboxyl transferase subunit beta: BN5_2380; acetyl-CoA carboxylase biotin carboxyl carrier protein: accB (BN5_0605).
  Acetoacetyl-CoA => Acetyl-CoA. 2 Acetyl-CoA <=> CoA + Acetoacetyl-CoA (R00238, EC 2.3.1.9). Catalysed by acetyl-CoA C-acetyltransferase: atoB1 (BN5_2238), atoB3 (BN5_2262), BN5_0876, phaA3 (BN5_4104), atoB5 (BN5_3309).
  10-Formyltetrahydrofolate => 5,10-Methenyltetrahydrofolate. 5,10-Methenyltetrahydrofolate + H2O <=> 10-Formyltetrahydrofolate + H+ (R01655, EC 3.5.4.9). Catalysed by methylenetetrahydrofolate dehydrogenase (NADP+) / methenyltetrahydrofolate cyclohydrolase: folD (BN5_1730).
  5,10-Methenyltetrahydrofolate => 5,10-Methylenetetrahydrofolate. 5,10-Methylenetetrahydrofolate + NADP+ <=> 5,10-Methenyltetrahydrofolate + NADPH (R01220, EC 1.5.1.5). Catalysed by methylenetetrahydrofolate dehydrogenase (NADP+) / methenyltetrahydrofolate cyclohydrolase: folD.
  5,10-Methylenetetrahydrofolate => 5-Methyltetrahydrofolate. 5-Methyltetrahydrofolate + NAD+ <=> 5,10-Methylenetetrahydrofolate + NADH + H+ (R07168, EC 1.5.1.54). Catalysed by methylenetetrahydrofolate reductase (NADH): metF1 (BN5_0325), metF3 (BN5_1909).
  Acetate => Acetyl-CoA. ATP + Acetate + CoA <=> AMP + Diphosphate + Acetyl-CoA (R00235, EC 6.2.1.1). Catalysed by acetyl-CoA synthetase: acsA (BN5_1323), acs (BN5_0941).

Modules complete in this genome
  Phosphate acetyltransferase-acetate kinase pathway, acetyl-CoA => acetate (M00579)
